Vitamin B6 metabolism - Capnocytophaga sputigena
KEGG pathway cspu00750
Organism: Capnocytophaga sputigena (Prokaryotes > Bacteria > Bacteroidota > Capnocytophaga)
Genes are placed on KEGG's reference pathway by orthology. The organism may not use every step.
Only part of this genome's gene assignments is listed here.
Class: Metabolism > Metabolism of cofactors and vitamins

Reactions:
* 2-Oxo-3-hydroxy-4-phosphobutanoate <=> O-Phospho-4-hydroxy-L-threonine. O-Phospho-4-hydroxy-L-threonine + 2-Oxoglutarate <=> 2-Oxo-3-hydroxy-4-phosphobutanoate + L-Glutamate (R05085, EC 2.6.1.52). Catalysed by phosphoserine aminotransferase: CGC55_04410.
* 3-Amino-2-oxopropyl phosphate => Pyridoxine phosphate. 3-Amino-2-oxopropyl phosphate + 1-Deoxy-D-xylulose 5-phosphate <=> Pyridoxine phosphate + Orthophosphate + 2 H2O (R05838, EC 2.6.99.2). Catalysed by pyridoxine 5-phosphate synthase: CGC55_08920.
* Pyridoxine phosphate => Pyridoxal phosphate. Pyridoxine phosphate + Oxygen <=> Hydrogen peroxide + Pyridoxal phosphate (R00278, EC 1.4.3.5). Catalysed by pyridoxamine 5'-phosphate oxidase: pdxH (CGC55_06170).
* Pyridoxine <=> Pyridoxal. Pyridoxine + Oxygen <=> Pyridoxal + Hydrogen peroxide (R01711, EC 1.4.3.5). Catalysed by pyridoxamine 5'-phosphate oxidase: pdxH.
* Pyridoxamine phosphate => Pyridoxal phosphate. Pyridoxamine phosphate + H2O + Oxygen <=> Pyridoxal phosphate + Ammonia + Hydrogen peroxide (R00277, EC 1.4.3.5). Catalysed by pyridoxamine 5'-phosphate oxidase: pdxH.
* Pyridoxamine <=> Pyridoxal. Pyridoxamine + H2O + Oxygen <=> Pyridoxal + Ammonia + Hydrogen peroxide (R01710, EC 1.4.3.5). Catalysed by pyridoxamine 5'-phosphate oxidase: pdxH.
